Pyridoxal 5'-phosphate biosynthesis in Fusarium circinatum

Class: Cofactor biosynthesis. Proteins placed by automatic annotation (unreviewed entries).

Member: pyridoxal 5'-phosphate synthase (glutamine hydrolyzing) (EC 4.3.3.6). Genes: FCIRC_578 (A0A8H6CT50)
  aldehydo-D-ribose 5-phosphate + D-glyceraldehyde 3-phosphate + L-glutamine = pyridoxal 5'-phosphate + L-glutamate + phosphate + 3 H2O + H(+) [RHEA:31507]
